A KEGG organism pathway
Organism: Brevundimonas staleyi (Prokaryotes > Bacteria > Alphaproteobacteria > Brevundimonas)
Genes are placed on KEGG's reference pathway by orthology. The organism may not use every step.

Reaction sequence 1 (genes listed for only part of it)
1) Palmitoyl-CoA => trans-Hexadec-2-enoyl-CoA. Palmitoyl-CoA + FAD <=> trans-Hexadec-2-enoyl-CoA + FADH2 (R01279, EC 1.3.8.7, 1.3.8.8). Catalysed by acyl-CoA dehydrogenase: ACETK8_05720, ACETK8_14220; long-chain-acyl-CoA dehydrogenase: ACETK8_04445.
2) trans-Hexadec-2-enoyl-CoA <=> (S)-3-Hydroxyhexadecanoyl-CoA. (S)-3-Hydroxyhexadecanoyl-CoA <=> trans-Hexadec-2-enoyl-CoA + H2O (R04738, EC 4.2.1.17). Catalysed by 3-hydroxyacyl-CoA dehydrogenase / enoyl-CoA hydratase / 3-hydroxybutyryl-CoA epimerase: ACETK8_03560.
3) (S)-3-Hydroxyhexadecanoyl-CoA <=> 3-Oxopalmitoyl-CoA. (S)-3-Hydroxyhexadecanoyl-CoA + NAD+ <=> 3-Oxopalmitoyl-CoA + NADH + H+ (R04737, EC 1.1.1.35). Catalysed by 3-hydroxyacyl-CoA dehydrogenase / enoyl-CoA hydratase / 3-hydroxybutyryl-CoA epimerase: ACETK8_03560.
4) 3-Oxopalmitoyl-CoA <=> Tetradecanoyl-CoA + Acetyl-CoA. Tetradecanoyl-CoA + Acetyl-CoA <=> CoA + 3-Oxopalmitoyl-CoA (R03991, EC 2.3.1.16). Catalysed by acetyl-CoA acyltransferase: ACETK8_04165.
5) Tetradecanoyl-CoA => trans-Tetradec-2-enoyl-CoA. Tetradecanoyl-CoA + FAD <=> trans-Tetradec-2-enoyl-CoA + FADH2 (R03990, EC 1.3.8.7, 1.3.8.8). Catalysed by acyl-CoA dehydrogenase: ACETK8_05720, ACETK8_14220; long-chain-acyl-CoA dehydrogenase: ACETK8_04445.
6) trans-Tetradec-2-enoyl-CoA <=> (S)-3-Hydroxytetradecanoyl-CoA. (S)-3-Hydroxytetradecanoyl-CoA <=> trans-Tetradec-2-enoyl-CoA + H2O (R04740, EC 4.2.1.17). Catalysed by 3-hydroxyacyl-CoA dehydrogenase / enoyl-CoA hydratase / 3-hydroxybutyryl-CoA epimerase: ACETK8_03560.
7) (S)-3-Hydroxytetradecanoyl-CoA <=> 3-Oxotetradecanoyl-CoA. (S)-3-Hydroxytetradecanoyl-CoA + NAD+ <=> 3-Oxotetradecanoyl-CoA + NADH (R04739, EC 1.1.1.35). Catalysed by 3-hydroxyacyl-CoA dehydrogenase / enoyl-CoA hydratase / 3-hydroxybutyryl-CoA epimerase: ACETK8_03560.
8) 3-Oxotetradecanoyl-CoA <=> Lauroyl-CoA + Acetyl-CoA. Lauroyl-CoA + Acetyl-CoA <=> CoA + 3-Oxotetradecanoyl-CoA (R03858, EC 2.3.1.16). Catalysed by acetyl-CoA acyltransferase: ACETK8_04165.
9) Lauroyl-CoA => 2-trans-Dodecenoyl-CoA. Lauroyl-CoA + FAD <=> 2-trans-Dodecenoyl-CoA + FADH2 (R03857, EC 1.3.8.7, 1.3.8.8). Catalysed by acyl-CoA dehydrogenase: ACETK8_05720, ACETK8_14220; long-chain-acyl-CoA dehydrogenase: ACETK8_04445.
10) 2-trans-Dodecenoyl-CoA <=> (S)-3-Hydroxydodecanoyl-CoA. (S)-3-Hydroxydodecanoyl-CoA <=> 2-trans-Dodecenoyl-CoA + H2O (R04170, EC 4.2.1.17). Catalysed by 3-hydroxyacyl-CoA dehydrogenase / enoyl-CoA hydratase / 3-hydroxybutyryl-CoA epimerase: ACETK8_03560.
11) (S)-3-Hydroxydodecanoyl-CoA <=> 3-Oxododecanoyl-CoA. (S)-3-Hydroxydodecanoyl-CoA + NAD+ <=> 3-Oxododecanoyl-CoA + NADH + H+ (R04741, EC 1.1.1.35). Catalysed by 3-hydroxyacyl-CoA dehydrogenase / enoyl-CoA hydratase / 3-hydroxybutyryl-CoA epimerase: ACETK8_03560.
12) 3-Oxododecanoyl-CoA <=> Decanoyl-CoA + Acetyl-CoA. Decanoyl-CoA + Acetyl-CoA <=> CoA + 3-Oxododecanoyl-CoA (R04742, EC 2.3.1.16). Catalysed by acetyl-CoA acyltransferase: ACETK8_04165.
13) Decanoyl-CoA => trans-Dec-2-enoyl-CoA. Decanoyl-CoA + FAD <=> trans-Dec-2-enoyl-CoA + FADH2 (R04754, EC 1.3.8.7, 1.3.8.8). Catalysed by acyl-CoA dehydrogenase: ACETK8_05720, ACETK8_14220; long-chain-acyl-CoA dehydrogenase: ACETK8_04445.
14) trans-Dec-2-enoyl-CoA <=> (S)-Hydroxydecanoyl-CoA. (S)-Hydroxydecanoyl-CoA <=> trans-Dec-2-enoyl-CoA + H2O (R04744, EC 4.2.1.17). Catalysed by 3-hydroxyacyl-CoA dehydrogenase / enoyl-CoA hydratase / 3-hydroxybutyryl-CoA epimerase: ACETK8_03560.
15) (S)-Hydroxydecanoyl-CoA <=> 3-Oxodecanoyl-CoA. Reaction R04743. No gene is listed for this step.
16) 3-Oxodecanoyl-CoA <=> Octanoyl-CoA + Acetyl-CoA. Octanoyl-CoA + Acetyl-CoA <=> CoA + 3-Oxodecanoyl-CoA (R03778, EC 2.3.1.16). Catalysed by acetyl-CoA acyltransferase: ACETK8_04165.
17) Octanoyl-CoA => trans-Oct-2-enoyl-CoA. Octanoyl-CoA + FAD <=> trans-Oct-2-enoyl-CoA + FADH2 (R03777, EC 1.3.8.7, 1.3.8.8). Catalysed by acyl-CoA dehydrogenase: ACETK8_05720, ACETK8_14220; long-chain-acyl-CoA dehydrogenase: ACETK8_04445.
18) trans-Oct-2-enoyl-CoA <=> (S)-3-Hydroxyoctanoyl-CoA. (S)-3-Hydroxyoctanoyl-CoA <=> trans-Oct-2-enoyl-CoA + H2O (R04746, EC 4.2.1.17). Catalysed by 3-hydroxyacyl-CoA dehydrogenase / enoyl-CoA hydratase / 3-hydroxybutyryl-CoA epimerase: ACETK8_03560.
19) (S)-3-Hydroxyoctanoyl-CoA <=> 3-Oxooctanoyl-CoA. (S)-3-Hydroxyoctanoyl-CoA + NAD+ <=> 3-Oxooctanoyl-CoA + NADH + H+ (R04745, EC 1.1.1.35). Catalysed by 3-hydroxyacyl-CoA dehydrogenase / enoyl-CoA hydratase / 3-hydroxybutyryl-CoA epimerase: ACETK8_03560.
20) 3-Oxooctanoyl-CoA <=> Hexanoyl-CoA + Acetyl-CoA. Hexanoyl-CoA + Acetyl-CoA <=> CoA + 3-Oxooctanoyl-CoA (R04747, EC 2.3.1.16). Catalysed by acetyl-CoA acyltransferase: ACETK8_04165.
21) Hexanoyl-CoA => trans-Hex-2-enoyl-CoA. Hexanoyl-CoA + FAD <=> trans-Hex-2-enoyl-CoA + FADH2 (R04751, EC 1.3.8.7, 1.3.8.8). Catalysed by acyl-CoA dehydrogenase: ACETK8_05720, ACETK8_14220; long-chain-acyl-CoA dehydrogenase: ACETK8_04445.
22) trans-Hex-2-enoyl-CoA <=> (S)-Hydroxyhexanoyl-CoA. (S)-Hydroxyhexanoyl-CoA <=> trans-Hex-2-enoyl-CoA + H2O (R04749, EC 4.2.1.17). Catalysed by 3-hydroxyacyl-CoA dehydrogenase / enoyl-CoA hydratase / 3-hydroxybutyryl-CoA epimerase: ACETK8_03560.
23) (S)-Hydroxyhexanoyl-CoA <=> 3-Oxohexanoyl-CoA. (S)-Hydroxyhexanoyl-CoA + NAD+ <=> 3-Oxohexanoyl-CoA + NADH + H+ (R04748, EC 1.1.1.35). Catalysed by 3-hydroxyacyl-CoA dehydrogenase / enoyl-CoA hydratase / 3-hydroxybutyryl-CoA epimerase: ACETK8_03560.
24) 3-Oxohexanoyl-CoA <=> Butanoyl-CoA + Acetyl-CoA. Acetyl-CoA + Butanoyl-CoA <=> CoA + 3-Oxohexanoyl-CoA (R01177, EC 2.3.1.16, 2.3.1.9). Catalysed by acetyl-CoA C-acetyltransferase: ACETK8_03565, ACETK8_04345, ACETK8_05730, ACETK8_05765, ACETK8_07955, ACETK8_09350; acetyl-CoA acyltransferase: ACETK8_04165.
25) Butanoyl-CoA => Crotonoyl-CoA. Butanoyl-CoA + FAD <=> FADH2 + Crotonoyl-CoA (R01175, EC 1.3.8.7). Catalysed by acyl-CoA dehydrogenase: ACETK8_05720, ACETK8_14220.
26) Crotonoyl-CoA <=> (S)-3-Hydroxybutanoyl-CoA. (S)-3-Hydroxybutanoyl-CoA <=> Crotonoyl-CoA + H2O (R03026, EC 4.2.1.17). Catalysed by 3-hydroxyacyl-CoA dehydrogenase / enoyl-CoA hydratase / 3-hydroxybutyryl-CoA epimerase: ACETK8_03560.
27) (S)-3-Hydroxybutanoyl-CoA <=> Acetoacetyl-CoA. (S)-3-Hydroxybutanoyl-CoA + NAD+ <=> Acetoacetyl-CoA + NADH + H+ (R01975, EC 1.1.1.35). Catalysed by 3-hydroxyacyl-CoA dehydrogenase / enoyl-CoA hydratase / 3-hydroxybutyryl-CoA epimerase: ACETK8_03560.
28) Acetoacetyl-CoA <=> Acetyl-CoA. 2 Acetyl-CoA <=> CoA + Acetoacetyl-CoA (R00238, EC 2.3.1.16, 2.3.1.9). Catalysed by acetyl-CoA C-acetyltransferase: ACETK8_03565, ACETK8_04345, ACETK8_05730, ACETK8_05765, ACETK8_07955, ACETK8_09350; acetyl-CoA acyltransferase: ACETK8_04165.

Further reactions
* (S)-3-Hydroxybutanoyl-CoA <=> (R)-3-Hydroxybutanoyl-CoA (R03276, EC 5.1.2.3). Catalysed by 3-hydroxyacyl-CoA dehydrogenase / enoyl-CoA hydratase / 3-hydroxybutyryl-CoA epimerase: ACETK8_03560.
* Acyl-carrier protein + Long-chain fatty acid <=> Long-chain acyl-[acyl-carrier protein]. ATP + Long-chain fatty acid + Acyl-carrier protein <=> AMP + Diphosphate + Long-chain acyl-[acyl-carrier protein] (R01406, EC 6.2.1.20). Catalysed by acyl-[acyl-carrier-protein]-phospholipid O-acyltransferase / long-chain-fatty-acid--[acyl-carrier-protein] ligase: ACETK8_11345.
* Glutaryl-CoA => Crotonoyl-CoA. Glutaryl-CoA + FAD <=> FADH2 + Crotonoyl-CoA + CO2 (R02487, EC 1.3.8.6). Catalysed by glutaryl-CoA dehydrogenase: ACETK8_03135.
* Primary alcohol <=> Aldehyde. Primary alcohol + NAD+ <=> Aldehyde + NADH + H+ (R00623, EC 1.1.1.1). Catalysed by S-(hydroxymethyl)glutathione dehydrogenase / alcohol dehydrogenase: ACETK8_18030.
* Oxidized rubredoxin => Reduced rubredoxin. 2 Reduced rubredoxin + NAD+ + H+ <=> 2 Oxidized rubredoxin + NADH (R02000, EC 1.18.1.3). Catalysed by 3-phenylpropionate/trans-cinnamate dioxygenase ferredoxin reductase component: ACETK8_15090, ACETK8_17560.

Name of this pathway: Fatty acid degradation - Brevundimonas staleyi
KEGG pathway bsta00071
Class: Metabolism > Lipid metabolism

Modules complete in this genome
* beta-Oxidation (M00087)
